Pathway: Steroid biosynthesis - Apteryx rowi (Okarito brown kiwi)
KEGG pathway arow00100
Organism: Apteryx rowi (Okarito brown kiwi) (Eukaryotes > Animals > Birds > Palaeognathae)
Derived from the reference map by orthology, which does not show that the pathway is active here.
Class: Metabolism > Lipid metabolism

Cholecalciferol biosynthesis (module M00103, complete in this genome):
Step 1: 7-Dehydrocholesterol => Vitamin D3. 7-Dehydrocholesterol + hn <=> Vitamin D3 (R03311). Non-enzymatic.
Step 2: Vitamin D3 => Calcidiol. Calcidiol + [Oxidized NADPH---hemoprotein reductase] + H2O <=> Vitamin D3 + [Reduced NADPH---hemoprotein reductase] + Oxygen (R03611, EC 1.14.14.24). Catalysed by vitamin D 25-hydroxylase: 112968449.
Step 3: Calcidiol => Calcitriol. Calcidiol + 2 Reduced adrenal ferredoxin + 2 H+ + Oxygen <=> Calcitriol + Oxidized adrenal ferredoxin + H2O (R03610, EC 1.14.15.18). Catalysed by calcidiol 1-monooxygenase (25-hydroxyvitamin D3 1alpha-hydroxylase): 112972148.

Cholesterol biosynthesis, FPP => cholesterol (module M00101, partly present):
Step 1: trans,trans-Farnesyl diphosphate => Presqualene diphosphate. 2 trans,trans-Farnesyl diphosphate <=> Diphosphate + Presqualene diphosphate (R00702, EC 2.5.1.21). Catalysed by farnesyl-diphosphate farnesyltransferase: FDFT1 (112963756).
Step 2: Presqualene diphosphate => Squalene. Presqualene diphosphate + NADPH + H+ <=> Diphosphate + Squalene + NADP+ (R02872, EC 2.5.1.21). Catalysed by farnesyl-diphosphate farnesyltransferase: FDFT1.
Step 3: Squalene => (S)-2,3-Epoxysqualene. Squalene + Oxygen + [Reduced NADPH---hemoprotein reductase] <=> (S)-2,3-Epoxysqualene + [Oxidized NADPH---hemoprotein reductase] + H2O (R02874, EC 1.14.14.17). Catalysed by squalene monooxygenase: SQLE (112972845).
Step 4: (S)-2,3-Epoxysqualene <=> Lanosterol (R03199, EC 5.4.99.7). Catalysed by lanosterol synthase: LSS (112975121).
Step 5: Lanosterol => 4,4-Dimethyl-5alpha-cholesta-8,14,24-trien-3beta-ol. Lanosterol + 3 [Reduced NADPH---hemoprotein reductase] + 3 Oxygen <=> 4,4-Dimethyl-5alpha-cholesta-8,14,24-trien-3beta-ol + Formate + 3 [Oxidized NADPH---hemoprotein reductase] + 4 H2O (R05640, EC 1.14.14.154). Catalysed by sterol 14alpha-demethylase: 112965897.
Step 6: 4,4-Dimethyl-5alpha-cholesta-8,14,24-trien-3beta-ol => 14-Demethyllanosterol. 14-Demethyllanosterol + NADP+ <=> 4,4-Dimethyl-5alpha-cholesta-8,14,24-trien-3beta-ol + NADPH + H+ (R05639, EC 1.3.1.70). Catalysed by Delta14-sterol reductase (lamin-B receptor): LBR (112963403).
Step 7: 14-Demethyllanosterol => 4alpha-Methylzymosterol-4-carboxylate. 14-Demethyllanosterol + 6 Ferrocytochrome b5 + 3 Oxygen + 6 H+ <=> 4alpha-Methylzymosterol-4-carboxylate + 6 Ferricytochrome b5 + 4 H2O (R07509, EC 1.14.18.9). Catalysed by methylsterol monooxygenase: MSMO1 (112965911).
Step 8: 4alpha-Methylzymosterol-4-carboxylate => 3-Keto-4-methylzymosterol. 4alpha-Methylzymosterol-4-carboxylate + NADP+ <=> 3-Keto-4-methylzymosterol + NADPH + H+ + CO2 (R07494, EC 1.1.1.170). Catalysed by sterol-4alpha-carboxylate 3-dehydrogenase (decarboxylating): NSDHL (112975809).
Step 9: 3-Keto-4-methylzymosterol => 4alpha-Methylzymosterol. 3-Keto-4-methylzymosterol + NADPH + H+ <=> 4alpha-Methylzymosterol + NADP+ (R07495, EC 1.1.1.270). Catalysed by 17beta-estradiol 17-dehydrogenase / 3beta-hydroxysteroid 3-dehydrogenase: HSD17B7 (112977170).
Step 10: 4alpha-Methylzymosterol => 4alpha-Carboxy-5alpha-cholesta-8,24-dien-3beta-ol. 4alpha-Methylzymosterol + 6 Ferrocytochrome b5 + 3 Oxygen + 6 H+ <=> 4alpha-Carboxy-5alpha-cholesta-8,24-dien-3beta-ol + 6 Ferricytochrome b5 + 4 H2O (R12403, EC 1.14.18.9). Catalysed by methylsterol monooxygenase: MSMO1.
Step 11: 4alpha-Carboxy-5alpha-cholesta-8,24-dien-3beta-ol => Zymosterone. 4alpha-Carboxy-5alpha-cholesta-8,24-dien-3beta-ol + NADP+ <=> Zymosterone + NADPH + H+ + CO2 (R12404, EC 1.1.1.170). Catalysed by sterol-4alpha-carboxylate 3-dehydrogenase (decarboxylating): NSDHL.
Step 12: Zymosterone => Zymosterol. Zymosterone + NADPH + H+ <=> Zymosterol + NADP+ (R12405, EC 1.1.1.270). Catalysed by 17beta-estradiol 17-dehydrogenase / 3beta-hydroxysteroid 3-dehydrogenase: HSD17B7.
Step 13: Zymosterol <=> 5alpha-Cholest-8-en-3beta-ol. Zymosterol + NADPH + H+ <=> 5alpha-Cholest-8-en-3beta-ol + NADP+ (R07498, EC 1.3.1.72). Catalysed by Delta24-sterol reductase: DHCR24 (112972830).
Step 14: 5alpha-Cholest-8-en-3beta-ol => Lathosterol. Reaction R03353. No gene is listed for this step.
Step 15: Lathosterol => 7-Dehydrocholesterol. Lathosterol + 2 Ferrocytochrome b5 + Oxygen + 2 H+ <=> 7-Dehydrocholesterol + 2 Ferricytochrome b5 + 2 H2O (R07215, EC 1.14.19.20). Catalysed by Delta7-sterol 5-desaturase: SC5D (112968933).
Step 16: 7-Dehydrocholesterol => Cholesterol. Cholesterol + NAD+ <=> 7-Dehydrocholesterol + NADH + H+ (R01451, EC 1.3.1.21). Catalysed by 7-dehydrocholesterol reductase: DHCR7 (112977240). Alternatively: Cholesterol + NADP+ <=> 7-Dehydrocholesterol + NADPH + H+ (R01456, EC 1.3.1.21). Catalysed by 7-dehydrocholesterol reductase: DHCR7.

Further reactions:
* Obtusifoliol => 4alpha-Methyl-5alpha-ergosta-8,14,24(28)-trien-3beta-ol. Obtusifoliol + 3 [Reduced NADPH---hemoprotein reductase] + 3 Oxygen <=> 4alpha-Methyl-5alpha-ergosta-8,14,24(28)-trien-3beta-ol + Formate + 3 [Oxidized NADPH---hemoprotein reductase] + 4 H2O (R05731, EC 1.14.14.154). Catalysed by sterol 14alpha-demethylase: 112965897.
* Delta7-Avenasterol => 5-Dehydroavenasterol. Delta7-Avenasterol + 2 Ferrocytochrome b5 + Oxygen + 2 H+ <=> 5-Dehydroavenasterol + 2 Ferricytochrome b5 + 2 H2O (R07486, EC 1.14.19.20). Catalysed by Delta7-sterol 5-desaturase: SC5D.
* 5-Dehydroavenasterol <=> Isofucosterol (R07487, EC 1.3.1.21). Catalysed by 7-dehydrocholesterol reductase: DHCR7.
* Isofucosterol => beta-Sitosterol. Isofucosterol + NADPH + H+ <=> beta-Sitosterol + NADP+ (R07488, EC 1.3.1.-). Catalysed by Delta24-sterol reductase: DHCR24.
* Episterol => 5-Dehydroepisterol. Episterol + 2 Ferrocytochrome b5 + Oxygen + 2 H+ <=> 5-Dehydroepisterol + 2 Ferricytochrome b5 + 2 H2O (R07491, EC 1.14.19.20). Catalysed by Delta7-sterol 5-desaturase: SC5D.
* 5-Dehydroepisterol <=> 24-Methylenecholesterol (R07492, EC 1.3.1.21). Catalysed by 7-dehydrocholesterol reductase: DHCR7.
* 24-Methylenecholesterol => Campesterol. 24-Methylenecholesterol + NADPH + H+ <=> Campesterol + NADP+ (R07493, EC 1.3.1.-). Catalysed by Delta24-sterol reductase: DHCR24.
* Episterol => 5,7,24(28)-Ergostatrienol. Episterol + 2 Ferrocytochrome b5 + Oxygen + 2 H+ <=> 5,7,24(28)-Ergostatrienol + 2 Ferricytochrome b5 + 2 H2O (R07505). Catalysed by Delta7-sterol 5-desaturase: SC5D.
* 24-Methylenecholesterol => 24-epi-Campesterol. 24-Methylenecholesterol + NADPH + H+ <=> 24-epi-Campesterol + NADP+ (R11096, EC 1.3.1.-). Catalysed by Delta24-sterol reductase: DHCR24.
* Lanosterol <=> 24,25-Dihydrolanosterol. Lanosterol + NADPH + H+ <=> 24,25-Dihydrolanosterol + NADP+ (R03689, EC 1.3.1.72). Catalysed by Delta24-sterol reductase: DHCR24.
* Lanosterol => 4,4-Dimethyl-5alpha-cholesta-8,14,24-trien-3beta-ol. Lanosterol + 6 Reduced ferredoxin + 6 H+ + 3 Oxygen <=> 4,4-Dimethyl-5alpha-cholesta-8,14,24-trien-3beta-ol + Formate + 6 Oxidized ferredoxin + 4 H2O (R12323, EC 1.14.15.36). Catalysed by sterol 14alpha-demethylase: 112965897.
* 14-Demethyllanosterol <=> 4,4-Dimethyl-5alpha-cholesta-8-en-3beta-ol. 14-Demethyllanosterol + NADPH + H+ <=> 4,4-Dimethyl-5alpha-cholesta-8-en-3beta-ol + NADP+ (R07499, EC 1.3.1.72). Catalysed by Delta24-sterol reductase: DHCR24.
* 7-Dehydrodesmosterol <=> 7-Dehydrocholesterol. 7-Dehydrodesmosterol + NADPH + H+ <=> 7-Dehydrocholesterol + NADP+ (R07507, EC 1.3.1.72). Catalysed by Delta24-sterol reductase: DHCR24.
* Lathosterol <=> 5alpha-Cholesta-7,24-dien-3beta-ol. Lathosterol + NADP+ <=> 5alpha-Cholesta-7,24-dien-3beta-ol + NADPH + H+ (R05703, EC 1.3.1.72). Catalysed by Delta24-sterol reductase: DHCR24.
* Cholesterol <=> Desmosterol. Cholesterol + NADP+ <=> Desmosterol + H+ + NADPH (R01457, EC 1.3.1.72). Catalysed by Delta24-sterol reductase: DHCR24.
* Cholesterol <=> Cholesterol ester. Acyl-CoA + Cholesterol <=> CoA + Cholesterol ester (R01461, EC 2.3.1.26). Catalysed by sterol O-acyltransferase: SOAT1 (112975091).
* Cholesterol ester => Cholesterol. Cholesterol ester + H2O <=> Cholesterol + Fatty acid (R01462, EC 3.1.1.13). Catalysed by lysosomal acid lipase/cholesteryl ester hydrolase: 112975232, 112975237, 112971442, 112977220; bile salt-stimulated lipase: CEL (112964232).
* Calcidiol => Secalciferol. Calcidiol + 2 Reduced adrenal ferredoxin + 2 H+ + Oxygen <=> Secalciferol + 2 Oxidized adrenal ferredoxin + H2O (R09516, EC 1.14.15.16). Catalysed by vitamin D3 24-hydroxylase: 112960579.
* Calcitriol => Calcitetrol. Calcitriol + 2 Reduced adrenal ferredoxin + 2 H+ + Oxygen <=> Calcitetrol + 2 Oxidized adrenal ferredoxin + H2O (R09515, EC 1.14.15.16). Catalysed by vitamin D3 24-hydroxylase: 112960579.

Modules complete in this genome:
* Cholecalciferol biosynthesis (M00103)
